# Caprolactam degradation - Corynebacterium comes
KEGG pathway ccoe00930
Organism: Corynebacterium comes (Prokaryotes > Bacteria > Actinomycetota > Corynebacterium)
Derived from the reference map by orthology, which does not show that the pathway is active here.
Class: Metabolism > Xenobiotics biodegradation and metabolism

[Reactions]
  Cyclohexanone => epsilon-Caprolactone. Cyclohexanone + Oxygen + NADPH + H+ <=> epsilon-Caprolactone + NADP+ + H2O (R02231, EC 1.14.13.22). Catalysed by cyclohexanone monooxygenase: CETAM_00300, CETAM_13030.
  epsilon-Caprolactone => 6-Hydroxyhexanoic acid. epsilon-Caprolactone + H2O <=> 6-Hydroxyhexanoic acid (R03751, EC 3.1.1.83). Catalysed by epsilon-lactone hydrolase: mlhB (CETAM_13035).
  5-Carboxy-2-pentenoyl-CoA => (3S)-3-Hydroxyadipyl-CoA. 5-Carboxy-2-pentenoyl-CoA + H2O <=> (3S)-3-Hydroxyadipyl-CoA (R06942, EC 4.2.1.17). Catalysed by enoyl-CoA hydratase: echA1 (CETAM_03010).

[Compounds on the reference map, across all species]
Cyclohexanone; Cyclohexylamine; Cyclohexanol; 2-Hydroxycyclohexan-1-one; N-(6-Aminohexanoyl)-6-aminohexanoate; epsilon-Caprolactone; 3-Oxoadipyl-CoA; 6-Aminohexanoate; Cyclohexylsulfamate; 6-Hydroxyhexan-6-olide; trans-1,2-Cyclohexanediol; 1,8-Diazacyclotetradecane-2,9-dione; Adipate semialdehyde; 6-Hydroxyhexanoic acid; Adipate; Cyclohexane-1,2-dione; epsilon-Caprolactam; Cyclohexane; N-Cyclohexylformamide; Cyclohexyl isocyanide; cis-1,2-Cyclohexanediol; Adipyl-CoA; 5-Carboxy-2-pentenoyl-CoA; (3S)-3-Hydroxyadipyl-CoA; [N-(6-Aminohexanoyl)]n; 6-Aminohexanoate cyclic oligomer

[Related pathways]
  Benzoate degradation
